Vitamins and Cofactor Biosynthesis in Paenibacillus popilliae ATCC 14706
Subsystem of EMBL GEMs Paenibacillus popilliae ATCC 14706, a genome-scale metabolic model of Paenibacillus popilliae ATCC 14706. It holds 5 reactions and 6 genes.
The model file names no subsystems; reactions are grouped by the subsystem or pathway that their identifiers have in BiGG, VMH, KEGG or MetaCyc, so a group may be only a fragment of its pathway.

1. Futalosine synthase (FUTS)
   Chorismate + H+ + IMP + Phosphoenolpyruvate => CO2 + 2 Phosphate + Pyruvate + Futalosine  (cytosol)
   Genes: WP_006285216.1

2. Futalosine hydrolase (FUTH), EC 3.2.2.26
   H2O + Futalosine => Hypoxanthine + De-hypoxanthine futalosine  (cytosol)
   Genes: WP_093470962.1

3. Dehypoxanthinylfutalosine cyclase (DHXFUTC)
   2 S-Adenosyl-L-methionine + 2 Flavodoxin reduced + De-hypoxanthine futalosine => 2 5'-Deoxyadenosine + 2 Flavodoxin semi oxidized + 2 L-Methionine + Cyclic de-hypoxanthine futalosine  (cytosol)
   Genes: WP_006285357.1 or WP_006286204.1

4. 1,4-dihydroxy-6-naphthoate synthase (DHNAS)
   Cyclic de-hypoxanthine futalosine => 1,4-Dihydroxy-2-naphthoate + D-Glyceraldehyde  (cytosol)
   Genes: WP_006284540.1

5. Phosphopantothenate-cysteine ligase (PPNCL), EC 6.3.2.5
   D-4'-Phosphopantothenate + CTP + L-Cysteine => N-((R)-4-Phosphopantothenoyl)-L-cysteine + CDP + H+ + Phosphate  (cytosol)
   Genes: WP_006284995.1